Organism: Brachyspira hyodysenteriae ATCC 27164. Proteins placed by automatic annotation (unreviewed entries).

Sub-pathway: 7,8-diaminononanoate from 8-amino-7-oxononanoate (SAM route)
Step 1 of 1: adenosylmethionine--8-amino-7-oxononanoate transaminase (EC 2.6.1.62). Genes: bioA (BHYOB78_05845, A0A3B6W8B8)
  (8S)-8-amino-7-oxononanoate + S-adenosyl-L-methionine = S-adenosyl-4-methylsulfanyl-2-oxobutanoate + (7R,8S)-7,8-diammoniononanoate [RHEA:16861]

Sub-pathway: biotin from 7,8-diaminononanoate
Step 1 of 2: dethiobiotin synthase (EC 6.3.3.3). Genes: bioD (BHYOB78_05840, A0A3B6VR92)
  (7R,8S)-7,8-diammoniononanoate + CO2 + ATP = (4R,5S)-dethiobiotin + ADP + phosphate + 3 H(+) [RHEA:15805]
  (7R,8S)-8-amino-7-(carboxyamino)nonanoate + ATP = (4R,5S)-dethiobiotin + ADP + phosphate + H(+) [RHEA:63684]
Step 2 of 2: biotin synthase (EC 2.8.1.6). Genes: bioB (BHYOB78_05835, A0A3B6W0S9)
  (4R,5S)-dethiobiotin + (sulfur carrier)-SH + 2 reduced [2Fe-2S]-[ferredoxin] + 2 S-adenosyl-L-methionine = (sulfur carrier)-H + biotin + 2 5'-deoxyadenosine + 2 L-methionine + 2 oxidized [2Fe-2S]-[ferredoxin] [RHEA:22060]

Pathway: biotin biosynthesis (cofactor biosynthesis) in Brachyspira hyodysenteriae ATCC 27164.
